RNA processing > pre-mRNA splicing > spliceosome assembly and disassembly > assembly factor (GEMIN2)
Aquilegia oxysepala, MapMan bin assignment (PLAZA 5.0)

Identifier: 16.2.7.2
Parent bin: RNA processing > pre-mRNA splicing > spliceosome assembly and disassembly

Genes assigned to this bin (1):
- Aqoxy5G04052
